Fatty acid biosynthesis in Vagococcus fluvialis bH819

Class: Lipid metabolism. Proteins placed by automatic annotation (unreviewed entries).

Member: beta-ketoacyl-[acyl-carrier-protein] synthase III (EC 2.3.1.180). Genes: fabH (FM121_11970, A0A1X6WRA9)
  malonyl-[ACP] + acetyl-CoA + H(+) = 3-oxobutanoyl-[ACP] + CO2 + CoA [RHEA:12080]
Member: 3-oxoacyl-[acyl-carrier-protein] reductase (EC 1.1.1.100). Genes: FM121_11990 (A0A1X6WR33)
  a (3R)-hydroxyacyl-[ACP] + NADP(+) = a 3-oxoacyl-[ACP] + NADPH + H(+) [RHEA:17397]
Member: beta-ketoacyl-[acyl-carrier-protein] synthase I (EC 2.3.1.41); beta-ketoacyl-[acyl-carrier-protein] synthase II (EC 2.3.1.179). Genes: FM121_11995 (A0A1X6WRF5)
  a fatty acyl-[ACP] + malonyl-[ACP] + H(+) = a 3-oxoacyl-[ACP] + holo-[ACP] + CO2 [RHEA:22836]
  (9Z)-hexadecenoyl-[ACP] + malonyl-[ACP] + H(+) = 3-oxo-(11Z)-octadecenoyl-[ACP] + holo-[ACP] + CO2 [RHEA:55040]
Other members. Genes: acpP (FM121_05970, A0A1X6WMZ3), FM121_12000 (A0A1X6WR45), acpP (FM121_11975, A0A1X6WRC9)
